EMBL GEMs Algicola sagamiensis DSM 14643: Inorganic Ion Transport and Metabolism
Organism: Algicola sagamiensis DSM 14643
35 reactions and 33 genes.
The model file names no subsystems; reactions are grouped by the subsystem or pathway that their identifiers have in BiGG, VMH, KEGG or MetaCyc, so a group may be only a fragment of its pathway.

- Calcium [cytosol] + Sodium [periplasm] <=> Sodium [cytosol] + Calcium [periplasm]. Calcium / sodium antiporter (1:1), encoded by WP_026317873.1.
- H+ [cytosol] + 2 Chloride [periplasm] => 2 Chloride [cytosol] + H+ [periplasm]. Chloride transport out via proton antiport (2:1) (periplasm), encoded by WP_018692247.1.
- Co2+ [cytosol] + H+ [periplasm] => H+ [cytosol] + Co2+ [periplasm]. Cobalt (Co+2) transport out via proton antiport (periplasm), encoded by WP_018692071.1.
- 4 Cu+ + 4 H+ + O2 => 4 Cu2+ + 2 H2O in the periplasm. Cuprous Oxidase (Cu+1) (EC 1.16.3), encoded by WP_018690916.1 or WP_018691680.1.
- ATP [cytosol] + H2O [cytosol] + Fe(III)dicitrate [periplasm] => ADP [cytosol] + 2 Citrate [cytosol] + Fe3+ [cytosol] + H+ [cytosol] + Phosphate [cytosol]. Iron transport from ferric-dicitrate via ABC system (periplasm), encoded by (WP_018692681.1 and WP_018692682.1 and WP_018692683.1) or (WP_018693631.1 and WP_018693632.1 and WP_018693633.1 and WP_026318026.1).
- Enterochelin [periplasm] + H+ [periplasm] => H+ [cytosol] + Enterochelin [extracellular space]. Enterochelin transport (secretion periplasm), encoded by WP_018692399.1.
- ATP [cytosol] + H2O [cytosol] + Ferroxamine [periplasm] => ADP [cytosol] + Ferroxamine [cytosol] + H+ [cytosol] + Phosphate [cytosol]. Ferroxamine transport via ABC system (periplasm), encoded by WP_018692681.1 and WP_018692682.1 and WP_018692683.1.
- FADH2 + 2 Ferroxamine => FAD + 2 Fe2+ + 2 Ferroxamine minus Fe(3) + 2 H+ in the cytosol. Ferroxamine reductase, encoded by WP_083938331.1.
- Fe2+ [cytosol] + H+ [periplasm] => H+ [cytosol] + Fe2+ [periplasm]. Iron (Fe+2) transport out via proton antiport (periplasm), encoded by WP_018692071.1.
- ATP [cytosol] + H2O [cytosol] + Fe2+ [periplasm] => ADP [cytosol] + Fe2+ [cytosol] + H+ [cytosol] + Phosphate [cytosol]. Iron (II) transport via ABC system (periplasm), encoded by WP_018692132.1.
- 4 Fe2+ + 4 H+ + O2 => 4 Fe3+ + 2 H2O in the periplasm. Ferroxidase (EC 1.16.3.1), encoded by WP_018690916.1 or WP_018691680.1.
- ATP [cytosol] + H2O [cytosol] + Fe3+ [periplasm] => ADP [cytosol] + Fe3+ [cytosol] + H+ [cytosol] + Phosphate [cytosol]. Iron (III) transport via ABC system (periplasm to cytoplasm) (EC 3.6.3.30), encoded by WP_018692431.1 and WP_018692432.1 and WP_018692433.1.
- Ferroxamine minus Fe(3) [cytosol] + H+ [periplasm] => H+ [cytosol] + Ferroxamine minus Fe(3) [periplasm]. Ferroxamine (minus Fe3) secretion (to periplasm), no gene assigned.
- Ferroxamine minus Fe(3) [periplasm] + H+ [periplasm] => H+ [cytosol] + Ferroxamine minus Fe(3) [extracellular space]. Ferroxamine (minus Fe3) secretion (to extracellular), no gene assigned.
- 2 Ferroxamine + Reduced FMN => 2 Fe2+ + 2 Ferroxamine minus Fe(3) + FMN + 2 H+ in the cytosol. Ferroxamine reductase, encoded by WP_083938331.1.
- 2 Ferroxamine + Reduced riboflavin => 2 Fe2+ + 2 Ferroxamine minus Fe(3) + 2 H+ + Riboflavin in the cytosol. Ferroxamine reductase, encoded by WP_083938331.1.
- Mn2+ [cytosol] + H+ [periplasm] => H+ [cytosol] + Mn2+ [periplasm]. Manganese (Mn+2) transport out via proton antiport (periplasm), encoded by WP_018692071.1.
- 2 Sodium [cytosol] + 3 H+ [periplasm] => 3 H+ [cytosol] + 2 Sodium [periplasm]. Sodium proton antiporter (H:NA is 1.5) (periplasm), encoded by WP_026317810.1.
- Sodium [cytosol] + 2 H+ [periplasm] => 2 H+ [cytosol] + Sodium [periplasm]. Sodium proton antiporter (H:NA is 2) (periplasm), encoded by WP_018693665.1 or WP_018693687.1.
- Sodium [cytosol] + H+ [periplasm] => H+ [cytosol] + Sodium [periplasm]. Sodium transport out via proton antiport (cytoplasm to periplasm), encoded by WP_018694366.1 or WP_051090606.1.
- Ammonium [periplasm] <=> Ammonium [cytosol]. Ammonia reversible transport (periplasm), spontaneous (no gene).
- Nickel [cytosol] + H+ [periplasm] => H+ [cytosol] + Nickel [periplasm]. Nickle (Ni+2) transport out via proton antiport (periplasm), encoded by WP_018692071.1.
- O2 [periplasm] <=> O2 [cytosol]. O2 transport via diffusion (periplasm), spontaneous (no gene).
- ATP [cytosol] + H2O [cytosol] + Phosphate [periplasm] => ADP [cytosol] + H+ [cytosol] + 2 Phosphate [cytosol]. Phosphate transport via ABC system (uptake, periplasm) (EC 3.6.3.27), encoded by WP_018692315.1 and WP_018692316.1 and WP_018692317.1 and WP_018692442.1.
- ATP [cytosol] + H2O [cytosol] + Salmochelin-S4-Fe-III [periplasm] => ADP [cytosol] + H+ [cytosol] + Phosphate [cytosol] + Salmochelin-S4-Fe-III [cytosol]. Salmochelin S4 Fe III transport via ABC system periplasm, no gene assigned.
- Reduced FMN + 2 Salmochelin-S4-Fe-III => 2 Fe2+ + FMN + 2 H+ + 2 Salmochelin-S4 in the cytosol. Salmochelin S4 Fe III reduction Fe III unloading, no gene assigned.
- H+ [periplasm] + Salmochelin-S4 [periplasm] => H+ [cytosol] + Salmochelin-S4 [extracellular space]. Salmochelin S4 transport secretion periplasm, no gene assigned.
- H+ [periplasm] + Sulfate [periplasm] => H+ [cytosol] + Sulfate [cytosol]. Sulfate transport in via proton symport (periplasm to cytoplasm), no gene assigned.
- ATP [cytosol] + H2O [cytosol] + Thiosulfate [periplasm] => ADP [cytosol] + H+ [cytosol] + Phosphate [cytosol] + Thiosulfate [cytosol]. Thiosulfate transport via ABC system (periplasm) (EC 3.6.3.25), no gene assigned.
- Cadmium [cytosol] + H+ [periplasm] => H+ [cytosol] + Cadmium [periplasm]. Cadmium (Cd+2) transport out via proton antiport (periplasm), encoded by WP_018692071.1.
- Cadmium [periplasm] => Cadmium [cytosol]. Cadmium (+2) transport in via permease (no H+), no gene assigned.
- H+ [periplasm] + Potassium [periplasm] => H+ [cytosol] + Potassium [cytosol]. Potassium transport in via proton symport (periplasm), encoded by WP_018694385.1 or (WP_018692758.1 and WP_018694385.1) or (WP_018694385.1 and WP_018694386.1) or (WP_018692758.1 and WP_018694385.1 and WP_018694386.1).
- Potassium [cytosol] + H+ [periplasm] => H+ [cytosol] + Potassium [periplasm]. Potassium transport out via proton antiport (periplasm), encoded by WP_018691059.1 or WP_018692756.1 or WP_018694069.1 or WP_018694366.1 or WP_051090606.1.
- Zinc [cytosol] + H+ [periplasm] => H+ [cytosol] + Zinc [periplasm]. Zinc (Zn+2) transport out via proton antiport (periplasm), encoded by WP_018692071.1.
- Zinc [periplasm] => Zinc [cytosol]. Zinc transport in via permease (no H+), no gene assigned.